Pathway: Ubiquinone and other terpenoid-quinone biosynthesis - Atlantibacter hermannii
KEGG pathway ahn00130
Organism: Atlantibacter hermannii (Prokaryotes > Bacteria > Enterobacteria > Atlantibacter)
The steps and any description are KEGG's general ones. This genome's genes are matched to them by orthology.
Class: Metabolism > Metabolism of cofactors and vitamins

Ubiquinone (UQ), also called coenzyme Q, and plastoquinone (PQ) are electron carriers in oxidative phosphorylation and photosynthesis, respectively. The quinoid nucleus of ubiquinone is derived from the shikimate pathway; 4-hydroxybenzoate is directly formed from chorismate in bacteria, while it can be formed from either chorismate or tyrosine in yeast. The following biosynthesis of terpenoid moiety involves reactions of prenylation, decarboxylation, and three hydroxylations alternating with three methylations. The order of these reactions are somewhat different between bacteria and yeast. Phylloquinone (vitamin K1), menaquinone (vitamin K2), and tocopherol (vitamin E) are fat-soluble vitamins. Phylloquinone is a compound present in all photosynthetic plants serving as a cofactor for photosystem I-mediated electron transport. Menaquinone is an obligatory component of the electron-transfer pathway in bacteria.

## Menaquinone biosynthesis, chorismate (+ polyprenyl-PP) => menaquinol (module M00116, complete in this genome)
Step 1: Chorismate <=> Isochorismate (R01717, EC 5.4.4.2). Catalysed by isochorismate synthase: entC (NCTC12129_03601); menaquinone-specific isochorismate synthase: menF (NCTC12129_01545).
Step 2: Isochorismate => 2-Succinyl-5-enolpyruvyl-6-hydroxy-3-cyclohexene-1-carboxylate. Isochorismate + 2-Oxoglutarate <=> 2-Succinyl-5-enolpyruvyl-6-hydroxy-3-cyclohexene-1-carboxylate + CO2 (R08165, EC 2.2.1.9). Catalysed by 2-succinyl-5-enolpyruvyl-6-hydroxy-3-cyclohexene-1-carboxylate synthase: menD (NCTC12129_01546).
Step 3: 2-Succinyl-5-enolpyruvyl-6-hydroxy-3-cyclohexene-1-carboxylate => (1R,6R)-6-Hydroxy-2-succinylcyclohexa-2,4-diene-1-carboxylate. 2-Succinyl-5-enolpyruvyl-6-hydroxy-3-cyclohexene-1-carboxylate <=> (1R,6R)-6-Hydroxy-2-succinylcyclohexa-2,4-diene-1-carboxylate + Pyruvate (R08166, EC 4.2.99.20). Catalysed by 2-succinyl-6-hydroxy-2,4-cyclohexadiene-1-carboxylate synthase: yfbB (NCTC12129_01547).
Step 4: (1R,6R)-6-Hydroxy-2-succinylcyclohexa-2,4-diene-1-carboxylate => 2-Succinylbenzoate. 2-Succinylbenzoate + H2O <=> (1R,6R)-6-Hydroxy-2-succinylcyclohexa-2,4-diene-1-carboxylate (R04031, EC 4.2.1.113). Catalysed by o-succinylbenzoate synthase: menC_2 (NCTC12129_01550).
Step 5: 2-Succinylbenzoate => 2-Succinylbenzoyl-CoA. ATP + 2-Succinylbenzoate + CoA <=> AMP + Diphosphate + 2-Succinylbenzoyl-CoA (R04030, EC 6.2.1.26). Catalysed by o-succinylbenzoate---CoA ligase: menE_1 (NCTC12129_01551).
Step 6: 2-Succinylbenzoyl-CoA <=> 1,4-Dihydroxy-2-naphthoyl-CoA. 2-Succinylbenzoyl-CoA <=> 1,4-Dihydroxy-2-naphthoyl-CoA + H2O (R07263, EC 4.1.3.36). Catalysed by naphthoate synthase: menB (NCTC12129_01548).
Step 7: 1,4-Dihydroxy-2-naphthoyl-CoA => 1,4-Dihydroxy-2-naphthoate. 1,4-Dihydroxy-2-naphthoyl-CoA + H2O <=> 1,4-Dihydroxy-2-naphthoate + CoA (R07262, EC 3.1.2.28). Catalysed by 1,4-dihydroxy-2-naphthoyl-CoA hydrolase: ydiI (NCTC12129_02315).
Step 8: 1,4-Dihydroxy-2-naphthoate + all-trans-Polyprenyl diphosphate => Demethylmenaquinol. all-trans-Polyprenyl diphosphate + 1,4-Dihydroxy-2-naphthoate <=> Demethylmenaquinol + Diphosphate + CO2 (R10757, EC 2.5.1.74). Catalysed by 1,4-dihydroxy-2-naphthoate polyprenyltransferase: menA (NCTC12129_04832).
Step 9: Demethylmenaquinol => Menaquinol. Demethylmenaquinol + S-Adenosyl-L-methionine <=> Menaquinol + S-Adenosyl-L-homocysteine (R09736, EC 2.1.1.163). Catalysed by demethylmenaquinone methyltransferase / 2-methoxy-6-polyprenyl-1,4-benzoquinol methylase: ubiE (NCTC12129_04717).

## Ubiquinone biosynthesis, prokaryotes, chorismate (+ polyprenyl-PP) => ubiquinol (module M00117, complete in this genome)
Step 1: Chorismate <=> 4-Hydroxybenzoate. 4-Hydroxybenzoate + Pyruvate <=> Chorismate (R01302, EC 4.1.3.40). Catalysed by chorismate lyase: ubiC (NCTC12129_04605).
Step 2: 4-Hydroxybenzoate + all-trans-Polyprenyl diphosphate => 4-Hydroxy-3-polyprenylbenzoate. all-trans-Polyprenyl diphosphate + 4-Hydroxybenzoate <=> 4-Hydroxy-3-polyprenylbenzoate + Diphosphate (R05000, EC 2.5.1.39). Catalysed by 4-hydroxybenzoate polyprenyltransferase: ubiA (NCTC12129_04604).
Step 3: 4-Hydroxy-3-polyprenylbenzoate => 2-Polyprenylphenol. 2-Polyprenylphenol + CO2 <=> 4-Hydroxy-3-polyprenylbenzoate (R04985, EC 4.1.1.98). Catalysed by 4-hydroxy-3-polyprenylbenzoate decarboxylase: ubiD (NCTC12129_04709); flavin prenyltransferase: ubiX_1 (NCTC12129_01499).
Step 4: 2-Polyprenylphenol => 2-Polyprenyl-6-hydroxyphenol. 2-Polyprenylphenol + NADPH + H+ + Oxygen <=> 2-Polyprenyl-6-hydroxyphenol + NADP+ + H2O (R08768, EC 1.14.13.240). Catalysed by 2-polyprenylphenol 6-hydroxylase: visC (NCTC12129_04098).
Step 5: 2-Polyprenyl-6-hydroxyphenol => 2-Polyprenyl-6-methoxyphenol. 2-Polyprenyl-6-hydroxyphenol + S-Adenosyl-L-methionine <=> 2-Polyprenyl-6-methoxyphenol + S-Adenosyl-L-homocysteine (R08769, EC 2.1.1.222). Catalysed by 2-polyprenyl-6-hydroxyphenyl methylase / 3-demethylubiquinone-9 3-methyltransferase: ubiG (NCTC12129_01585).
Step 6: 2-Polyprenyl-6-methoxyphenol => 2-Methoxy-6-all-trans-polyprenyl-1,4-benzoquinol. 2-Polyprenyl-6-methoxyphenol + Oxygen <=> 2-Methoxy-6-all-trans-polyprenyl-1,4-benzoquinol + H2O (R12658, EC 1.14.13.-). Catalysed by 2-octaprenyl-6-methoxyphenol hydroxylase: ubiH (NCTC12129_04099).
Step 7: 2-Methoxy-6-all-trans-polyprenyl-1,4-benzoquinol => 5-Methoxy-2-methyl-3-(all-trans-polyprenyl)benzene-1,4-diol. S-Adenosyl-L-methionine + 2-Methoxy-6-all-trans-polyprenyl-1,4-benzoquinol <=> S-Adenosyl-L-homocysteine + 5-Methoxy-2-methyl-3-(all-trans-polyprenyl)benzene-1,4-diol (R09737, EC 2.1.1.201). Catalysed by demethylmenaquinone methyltransferase / 2-methoxy-6-polyprenyl-1,4-benzoquinol methylase: ubiE.
Step 8: 5-Methoxy-2-methyl-3-(all-trans-polyprenyl)benzene-1,4-diol => 3-Demethylubiquinol. 5-Methoxy-2-methyl-3-(all-trans-polyprenyl)benzene-1,4-diol + Reduced acceptor + Oxygen <=> 3-Demethylubiquinol + Acceptor + H2O (R12067, EC 1.14.99.60). Catalysed by 3-demethoxyubiquinol 3-hydroxylase: ubiF (NCTC12129_03538).
Step 9: 3-Demethylubiquinol => Ubiquinol. S-Adenosyl-L-methionine + 3-Demethylubiquinol <=> S-Adenosyl-L-homocysteine + Ubiquinol (R12657, EC 2.1.1.64). Catalysed by 2-polyprenyl-6-hydroxyphenyl methylase / 3-demethylubiquinone-9 3-methyltransferase: ubiG.

## Further reactions
Phylloquinone => Phylloquinol. Phylloquinone + NADH + H+ <=> Phylloquinol + NAD+ (R03816, EC 1.6.5.2). Catalysed by NAD(P)H dehydrogenase (quinone): kefF_1 (NCTC12129_00947); NAD(P)H dehydrogenase (quinone): wrbA (NCTC12129_01910); NAD(P)H dehydrogenase (quinone): ytfG (NCTC12129_04419).
Links 2-Polyprenyl-3-methyl-6-methoxy-1,4-benzoquinone and 2-Polyprenyl-3-methyl-5-hydroxy-6-methoxy-1,4-benzoquinone. 2-Polyprenyl-3-methyl-6-methoxy-1,4-benzoquinone + Reduced acceptor + Oxygen <=> 2-Polyprenyl-3-methyl-5-hydroxy-6-methoxy-1,4-benzoquinone + Acceptor + H2O (R08775, EC 1.14.13.-). Catalysed by 3-demethoxyubiquinol 3-hydroxylase: ubiF.
Menaquinone => Menaquinol. Menaquinone + H+ + NADH <=> Menaquinol + NAD+ (R02964, EC 1.6.5.2). Catalysed by NAD(P)H dehydrogenase (quinone): kefF_1; NAD(P)H dehydrogenase (quinone): wrbA; NAD(P)H dehydrogenase (quinone): ytfG.
2-Polyprenyl-6-methoxyphenol + Oxygen <=> 2-Polyprenyl-6-methoxy-1,4-benzoquinone + H2O (R08773, EC 1.14.13.-). Catalysed by 2-octaprenyl-6-methoxyphenol hydroxylase: ubiH.
2-Polyprenyl-6-methoxy-1,4-benzoquinone + S-Adenosyl-L-methionine <=> 2-Polyprenyl-3-methyl-6-methoxy-1,4-benzoquinone + S-Adenosyl-L-homocysteine (R08774). Catalysed by demethylmenaquinone methyltransferase / 2-methoxy-6-polyprenyl-1,4-benzoquinol methylase: ubiE.

## Modules complete in this genome
Menaquinone biosynthesis, chorismate (+ polyprenyl-PP) => menaquinol (M00116)
Ubiquinone biosynthesis, prokaryotes, chorismate (+ polyprenyl-PP) => ubiquinol (M00117)
Ubiquinone biosynthesis, O2-independent, prokaryotes, chorismate (+ polyprenyl-PP) => ubiquinol (M00989)
